# RNA biosynthesis > RNA polymerase II-dependent transcription > transcription co-activation > SAGA complex > HAT histone acetyltransferase module

Organism: Populus trichocarpa
Source: MapMan bin assignment (PLAZA 5.0)

RNA biosynthesis > RNA polymerase II-dependent transcription > transcription co-activation > SAGA complex > HAT histone acetyltransferase module > component GCN5/ADA4 (2):
- LOC7476878 (histone acetyltransferase GCN5)
- LOC18096143 (histone acetyltransferase GCN5)

RNA biosynthesis > RNA polymerase II-dependent transcription > transcription co-activation > SAGA complex > HAT histone acetyltransferase module > component ADA2 (3):
LOC7456005, LOC7463699, LOC7474085

RNA biosynthesis > RNA polymerase II-dependent transcription > transcription co-activation > SAGA complex > HAT histone acetyltransferase module > component ADA3 (7):
- LOC18098127 (uncharacterized LOC18098127)
- LOC18100364 (uncharacterized LOC18100364)
- LOC18107601 (uncharacterized LOC18107601)
- LOC7460055 (uncharacterized LOC7460055)
- LOC7477167 (uncharacterized LOC7477167)
- LOC7490896 (uncharacterized LOC7490896)
- Potri.006G146700

RNA biosynthesis > RNA polymerase II-dependent transcription > transcription co-activation > SAGA complex > HAT histone acetyltransferase module > component SGF29 (1):
LOC7487883

Identifier: 15.3.4.3.1
Parent bin: RNA biosynthesis > RNA polymerase II-dependent transcription > transcription co-activation > SAGA complex
Child terms with annotated genes: RNA biosynthesis > RNA polymerase II-dependent transcription > transcription co-activation > SAGA complex > HAT histone acetyltransferase module > component GCN5/ADA4 (2); RNA biosynthesis > RNA polymerase II-dependent transcription > transcription co-activation > SAGA complex > HAT histone acetyltransferase module > component ADA2 (3); RNA biosynthesis > RNA polymerase II-dependent transcription > transcription co-activation > SAGA complex > HAT histone acetyltransferase module > component ADA3 (7); RNA biosynthesis > RNA polymerase II-dependent transcription > transcription co-activation > SAGA complex > HAT histone acetyltransferase module > component SGF29 (1)
